Cysteine Metabolism in Lysinimicrobium subtropicum NBRC 109396
Subsystem of EMBL GEMs Lysinimicrobium subtropicum NBRC 109396, a genome-scale metabolic model of Lysinimicrobium subtropicum NBRC 109396. It holds 9 reactions and 14 genes.
The model file names no subsystems; reactions are grouped by the subsystem or pathway that their identifiers have in BiGG, VMH, KEGG or MetaCyc, so a group may be only a fragment of its pathway.

reaction | equation | compartment | EC | gene rule | PMID
Alanyl aminopeptidase (cys-gly) | Cys-Gly + H2O => L-Cysteine + Glycine | cytosol | 3.4.13.18 | WP_062303653.1 or WP_062303686.1 or WP_062307697.1 | -
Cysteine synthase  Thiosulfate | O-Acetyl-L-serine + Reduced thioredoxin + Thiosulfate <=> Acetate + L-Cysteine + H+ + Sulfite + Oxidized thioredoxin | cytosol | 2.5.1.47, 2.5.1.49, 4.2.99.8 | WP_062308245.1 | -
Sulfate adenyltransferase | ATP + GTP + H2O + Sulfate => Adenosine 5'-phosphosulfate + GDP + Phosphate + Diphosphate | cytosol | 2.7.7.4 | WP_062303275.1 or (WP_062305615.1 and WP_062305618.1) | -
Adenylyl-sulfate kinase | Adenosine 5'-phosphosulfate + ATP => ADP + H+ + 3'-Phosphoadenylyl sulfate | cytosol | 2.7.1.25 | WP_062304479.1 or WP_082105527.1 or (WP_062305615.1 and WP_062305618.1) | -
Phosphoadenylyl-sulfate reductase (thioredoxin) | 3'-Phosphoadenylyl sulfate + Reduced thioredoxin => 2 H+ + Adenosine 3',5'-bisphosphate + Sulfite + Oxidized thioredoxin | cytosol | 1.8.4.8 | WP_062307540.1 or WP_082105299.1 | -
3',5'-bisphosphate nucleotidase | H2O + Adenosine 3',5'-bisphosphate => AMP + Phosphate | cytosol | 3.1.3.7 | WP_062305621.1 | -
Serine O-acetyltransferase | Acetyl-CoA + L-Serine <=> O-Acetyl-L-serine + CoA | cytosol | 2.3.1.30 | WP_082105604.1 | -
Cysteine synthase | O-Acetyl-L-serine + Hydrogen sulfide => Acetate + L-Cysteine + H+ | cytosol | 2.5.1.65 | WP_062305066.1 or WP_062308245.1 | -
Cysteine synthase | O-Acetyl-L-serine + Hydrogen sulfide => Acetate + L-Cysteine | cytosol | 2.5.1.47, 2.5.1.65 | WP_062308245.1 | -